Valine, leucine and isoleucine biosynthesis - Pygoscelis adeliae (Adelie penguin)
KEGG pathway padl00290
Organism: Pygoscelis adeliae (Adelie penguin) (Eukaryotes > Animals > Birds > other Neoaves)
Derived from the reference map by orthology, which does not show that the pathway is active here.
Only part of this genome's gene assignments is listed here.
Class: Metabolism > Amino acid metabolism

## Reactions
  3-Methyl-2-oxobutanoic acid => L-Valine. L-Valine + 2-Oxoglutarate <=> 3-Methyl-2-oxobutanoic acid + L-Glutamate (R01214, EC 2.6.1.42). Catalysed by branched-chain amino acid aminotransferase: BCAT1 (103924334).
  (S)-3-Methyl-2-oxopentanoic acid => L-Isoleucine. L-Isoleucine + 2-Oxoglutarate <=> (S)-3-Methyl-2-oxopentanoic acid + L-Glutamate (R02199, EC 2.6.1.42). Catalysed by branched-chain amino acid aminotransferase: BCAT1.
  L-Threonine => 2-Oxobutanoate. L-Threonine <=> 2-Oxobutanoate + Ammonia (R00996, EC 4.3.1.19). Catalysed by threonine dehydratase: 103924204; L-serine/L-threonine ammonia-lyase: SDSL (103922707).
  L-Leucine <=> 4-Methyl-2-oxopentanoate. L-Leucine + 2-Oxoglutarate <=> 4-Methyl-2-oxopentanoate + L-Glutamate (R01090, EC 2.6.1.42). Catalysed by branched-chain amino acid aminotransferase: BCAT1.
